A KEGG organism pathway
Organism: Acinetobacter wanghuae (Prokaryotes > Bacteria > other Gammaproteobacteria > Acinetobacter)
Derived from the reference map by orthology, which does not show that the pathway is active here.

Interactions and regulation (reference wiring, genes placed by orthology)
  Key: -> activation, -| inhibition, => induced expression, =| repressed expression, --- binding, -+- dissociation, ..> indirect effect, -/- lost interaction, ... state change.
  GFH30_06025 [iscS] -> GFH30_00370 [TST]/GFH30_04180 [TST]
  GFH30_06025 [iscS] -> tusA/GFH30_05140 [tusA]
  tusA/GFH30_05140 [tusA] -> tusD
  tusD -> tusE
  tusE -> mnmA (binding/association)

Genes
  GFH30_06025: IscS subfamily cysteine desulfurase [K04487; EC 2.8.1.7]
  GFH30_00370: sulfurtransferase [K01011; EC 2.8.1.1, 2.8.1.2]
  GFH30_04180: hypothetical protein [K01011; EC 2.8.1.1, 2.8.1.2]
  tusA (GFH30_01535): sulfurtransferase TusA [K04085; EC 2.8.1.-]
  GFH30_05140: sulfurtransferase TusA family protein [K04085; EC 2.8.1.-]
  tusD (GFH30_06240): sulfurtransferase complex subunit TusD [K07235; EC 2.8.1.-]
  tusE (GFH30_06225): TusE/DsrC/DsvC family sulfur relay protein [K11179; EC 2.8.1.-]
  mnmA (GFH30_04790): tRNA 2-thiouridine(34) synthase MnmA [K00566; EC 2.8.1.13]

Name of this pathway: Sulfur relay system - Acinetobacter wanghuae
KEGG pathway awg04122
Class: Genetic Information Processing > Folding, sorting and degradation
